# Propanoate metabolism - Sinorhizobium medicae
KEGG pathway smd00640
Organism: Sinorhizobium medicae (Prokaryotes > Bacteria > Alphaproteobacteria > Sinorhizobium)
Derived from the reference map by orthology, which does not show that the pathway is active here.
Class: Metabolism > Carbohydrate metabolism

Propanoyl-CoA metabolism, propanoyl-CoA => succinyl-CoA (module M00741, complete in this genome)
1) Propanoyl-CoA => (S)-Methylmalonyl-CoA. ATP + Propanoyl-CoA + HCO3- <=> ADP + Orthophosphate + (S)-Methylmalonyl-CoA (R01859, EC 6.4.1.3). Catalysed by propionyl-CoA carboxylase alpha subunit: Smed_4238; propionyl-CoA carboxylase beta subunit: Smed_4239.
2) (S)-Methylmalonyl-CoA <=> (R)-Methylmalonyl-CoA. (R)-Methylmalonyl-CoA <=> (S)-Methylmalonyl-CoA (R02765, EC 5.1.99.1). Catalysed by methylmalonyl-CoA/ethylmalonyl-CoA epimerase: Smed_0906.
3) (R)-Methylmalonyl-CoA <=> Succinyl-CoA (R00833, EC 5.4.99.2). Catalysed by methylmalonyl-CoA mutase: Smed_4237.

Further reactions
- Propenoyl-CoA <=> 3-Hydroxypropionyl-CoA. 3-Hydroxypropionyl-CoA <=> Propenoyl-CoA + H2O (R03045, EC 4.2.1.17). Catalysed by enoyl-CoA hydratase: Smed_3574; 3-hydroxyacyl-CoA dehydrogenase / enoyl-CoA hydratase / 3-hydroxybutyryl-CoA epimerase: Smed_0144.
- 3-Oxopropanoate => Acetyl-CoA. 3-Oxopropanoate + CoA + NAD+ <=> Acetyl-CoA + CO2 + NADH + H+ (R00705, EC 1.2.1.18, 1.2.1.27). Catalysed by malonate-semialdehyde dehydrogenase (acetylating) / methylmalonate-semialdehyde dehydrogenase: Smed_0324.
- 3-Oxopropanoate => Acetyl-CoA. 3-Oxopropanoate + CoA + NADP+ <=> Acetyl-CoA + CO2 + NADPH + H+ (R00706, EC 1.2.1.18). Catalysed by malonate-semialdehyde dehydrogenase (acetylating) / methylmalonate-semialdehyde dehydrogenase: Smed_0324.
- Propanoyl-CoA <=> Propionyladenylate. Propionyladenylate + CoA <=> AMP + Propanoyl-CoA (R00926, EC 6.2.1.1, 6.2.1.17). Catalysed by acetyl-CoA synthetase: Smed_3194, Smed_2522; propionyl-CoA synthetase: Smed_3196.
- Propionyladenylate <=> Propanoate. ATP + Propanoate <=> Diphosphate + Propionyladenylate (R01354, EC 6.2.1.1, 6.2.1.17). Catalysed by acetyl-CoA synthetase: Smed_3194, Smed_2522; propionyl-CoA synthetase: Smed_3196.
- Propanoyl phosphate <=> Propanoyl-CoA. Propanoyl-CoA + Orthophosphate <=> Propanoyl phosphate + CoA (R00921, EC 2.3.1.8). Catalysed by phosphate acetyltransferase: Smed_4869, Smed_4674.
- Thiamin diphosphate + 2-Oxobutanoate => 2-(alpha-Hydroxypropyl)thiamine diphosphate. 2-Oxobutanoate + Thiamin diphosphate <=> 2-(alpha-Hydroxypropyl)thiamine diphosphate + CO2 (R10996, EC 1.2.4.4). Catalysed by 2-oxoisovalerate dehydrogenase E1 component subunit alpha: Smed_2826; 2-oxoisovalerate dehydrogenase E1 component subunit beta: Smed_2827; 2-oxoisovalerate dehydrogenase E1 component: Smed_4110.
- 2-(alpha-Hydroxypropyl)thiamine diphosphate + Enzyme N6-(lipoyl)lysine <=> Enzyme N6-(S-propyldihydrolipoyl)lysine + Thiamin diphosphate (R10997, EC 1.2.4.4). Catalysed by 2-oxoisovalerate dehydrogenase E1 component subunit alpha: Smed_2826; 2-oxoisovalerate dehydrogenase E1 component subunit beta: Smed_2827; 2-oxoisovalerate dehydrogenase E1 component: Smed_4110.
- Enzyme N6-(S-propyldihydrolipoyl)lysine => Enzyme N6-(dihydrolipoyl)lysine + Propanoyl-CoA. Propanoyl-CoA + Enzyme N6-(dihydrolipoyl)lysine <=> CoA + Enzyme N6-(S-propyldihydrolipoyl)lysine (R10998, EC 2.3.1.168). Catalysed by 2-oxoisovalerate dehydrogenase E2 component (dihydrolipoyl transacylase): Smed_2828.
- Enzyme N6-(dihydrolipoyl)lysine => Enzyme N6-(lipoyl)lysine. Enzyme N6-(dihydrolipoyl)lysine + NAD+ <=> Enzyme N6-(lipoyl)lysine + NADH + H+ (R07618, EC 1.8.1.4). Catalysed by dihydrolipoyl dehydrogenase: Smed_2936, Smed_1081, Smed_2829.
- Propanoate <=> Propanoyl-CoA. Acetyl-CoA + Propanoate <=> Acetate + Propanoyl-CoA (R00928, EC 2.8.3.1). Catalysed by propionate CoA-transferase: Smed_3173.
- Propanoate <=> Propanoyl phosphate. ATP + Propanoate <=> ADP + Propanoyl phosphate (R01353, EC 2.7.2.1). Catalysed by acetate kinase: Smed_4675.
- 3-Oxopropanoate <=> beta-Alanine. L-Alanine + 3-Oxopropanoate <=> Pyruvate + beta-Alanine (R00907, EC 2.6.1.18). Catalysed by beta-alanine--pyruvate transaminase: Smed_2317, Smed_3162.
- beta-Alanine <=> 3-Oxopropanoate. beta-Alanine + 2-Oxoglutarate <=> 3-Oxopropanoate + L-Glutamate (R00908, EC 2.6.1.19). Catalysed by 4-aminobutyrate aminotransferase: Smed_4677, Smed_5339.
- Acetyl-CoA => Malonyl-CoA. ATP + Acetyl-CoA + HCO3- <=> ADP + Orthophosphate + Malonyl-CoA (R00742, EC 6.4.1.2). Catalysed by acetyl-CoA carboxylase, biotin carboxylase subunit: Smed_0952; acetyl-CoA carboxylase carboxyl transferase subunit alpha: Smed_2568; acetyl-CoA carboxylase carboxyl transferase subunit beta: Smed_3239; acetyl-CoA carboxylase biotin carboxyl carrier protein: Smed_0953.
- Malonyl-CoA => Acetyl-CoA. Malonyl-CoA <=> Acetyl-CoA + CO2 (R00233, EC 4.1.1.9). Catalysed by malonyl-CoA decarboxylase: Smed_5137.
- (S)-Methylmalonate semialdehyde => Propanoyl-CoA. (S)-Methylmalonate semialdehyde + CoA + NAD+ <=> Propanoyl-CoA + CO2 + NADH + H+ (R00935, EC 1.2.1.27). Catalysed by malonate-semialdehyde dehydrogenase (acetylating) / methylmalonate-semialdehyde dehydrogenase: Smed_0324.
- Succinate <=> Succinyl-CoA. ATP + Succinate + CoA <=> ADP + Orthophosphate + Succinyl-CoA (R00405, EC 6.2.1.5). Catalysed by succinyl-CoA synthetase alpha subunit: Smed_2942; succinyl-CoA synthetase beta subunit: Smed_2943.
- Glycerone phosphate => Methylglyoxal. Glycerone phosphate <=> Methylglyoxal + Orthophosphate (R01016, EC 4.2.3.3). Catalysed by methylglyoxal synthase: Smed_3368.
- Hydroxyacetone => Propane-1,2-diol. Propane-1,2-diol + NAD+ <=> Hydroxyacetone + NADH + H+ (R10717, EC 1.1.1.6). Catalysed by glycerol dehydrogenase: Smed_2460.
- Methylglyoxal => Hydroxyacetone. Methylglyoxal + NADH + H+ <=> Hydroxyacetone + NAD+ (R10718, EC 1.1.1.-). Catalysed by methylglyoxal reductase: Smed_3607.
- (S)-Lactaldehyde <=> Methylglyoxal. (S)-Lactaldehyde + NAD+ <=> Methylglyoxal + NADH + H+ (R10715, EC 1.1.1.6). Catalysed by glycerol dehydrogenase: Smed_2460.
- (S)-Lactate <=> Lactoyl-CoA. Lactoyl-CoA + Propanoate <=> (S)-Lactate + Propanoyl-CoA (R01449, EC 2.8.3.1). Catalysed by propionate CoA-transferase: Smed_3173.

Compounds on the reference map, across all species
Acetyl-CoA; Succinate; Thiamin diphosphate; Malonyl-CoA; Succinyl-CoA; beta-Alanine; Propanoyl-CoA; 2-Oxobutanoate; Glycerone phosphate; Propanoate; (S)-Lactate; 3-Oxopropanoate; (S)-Lactaldehyde; Propanal; Acrylic acid; Methylglyoxal; Propane-1,2-diol; (S)-Methylmalonyl-CoA; Propynoate; Lactoyl-CoA; Propenoyl-CoA; 3-Hydroxypropanoate; (R)-Methylmalonyl-CoA; Methylmalonate; 2-Methylcitrate; beta-Alanyl-CoA; Propanoyl phosphate; (Z)-But-2-ene-1,2,3-tricarboxylate; (2S,3R)-3-Hydroxybutane-1,2,3-tricarboxylate; Hydroxyacetone; 3-Hydroxypropionyl-CoA; Propane-1-ol; Propionyladenylate; 2-Hydroxybutanoic acid; 3-Oxopropionyl-CoA; (S)-Methylmalonate semialdehyde; Enzyme N6-(lipoyl)lysine; Enzyme N6-(dihydrolipoyl)lysine; 2-(alpha-Hydroxypropyl)thiamine diphosphate; Enzyme N6-(S-propyldihydrolipoyl)lysine; 2-Methyl-trans-aconitate

Modules complete in this genome
- Propanoyl-CoA metabolism, propanoyl-CoA => succinyl-CoA (M00741)

Related pathways
- Glycolysis / Gluconeogenesis; Citrate cycle (TCA cycle); Glycine, serine and threonine metabolism; Cysteine and methionine metabolism; Valine, leucine and isoleucine degradation; beta-Alanine metabolism; Pyruvate metabolism; C5-Branched dibasic acid metabolism; Pantothenate and CoA biosynthesis
